Butanoate metabolism in Kluyveromyces lactis
Subsystem of Kluyveromyces_lactis (Yeast-Species-GEMs, models), a genome-scale metabolic model of Kluyveromyces lactis. It holds 10 reactions and 8 genes.

1. (R,R)-butanediol dehydrogenase, EC 1.1.1.4
   (R,R)-2,3-butanediol + NAD <=> (R)-acetoin + H+ + NADH  (cytoplasm)
   Genes: BDH1 [YAL060W]

2. 2-aceto-2-hydroxybutanoate synthase, EC 2.2.1.6
   2-oxobutanoate + H+ + pyruvate => (S)-2-acetyl-2-hydroxybutanoate + CO2  (mitochondrion)
   Genes: (ILV6 [Q6CKA0_KLULA] and ILV2 [Q6CVE8_KLULA]) or ILV2 [Q6CVE8_KLULA]

3. acetolactate synthase, EC 2.2.1.6
   H+ + 2 pyruvate => 2-acetyllactic acid + CO2  (mitochondrion)
   Genes: (ILV6 [Q6CKA0_KLULA] and ILV2 [Q6CVE8_KLULA]) or ILV2 [Q6CVE8_KLULA]

4. acetyl-CoA C-acetyltransferase, EC 2.3.1.9
   2 acetyl-CoA <=> acetoacetyl-CoA + CoA  (cytoplasm)
   Genes: ERG10 [Q6CR40_KLULA]

5. hydroxymethylglutaryl CoA synthase, EC 2.3.3.10
   acetoacetyl-CoA + acetyl-CoA + H2O => 3-hydroxy-3-methylglutaryl-CoA + CoA + H+  (cytoplasm)
   Genes: ERG13 [Q6CRB0_KLULA]

6. acetyl-CoA C-acetyltransferase, EC 2.3.1.9
   2 acetyl-CoA <=> acetoacetyl-CoA + CoA  (mitochondrion)
   Genes: ERG10 [Q6CR40_KLULA]

7. hydroxymethylglutaryl CoA synthase, EC 2.3.3.10
   acetoacetyl-CoA + acetyl-CoA + H2O => 3-hydroxy-3-methylglutaryl-CoA + CoA + H+  (mitochondrion)
   Genes: ERG13 [Q6CRB0_KLULA]

8. 4-aminobutyrate transaminase, EC 2.6.1.19
   2-oxoglutarate + gamma-aminobutyrate => L-glutamate + succinic semialdehyde  (cytoplasm)
   Genes: UGA1 [GABAT_KLULA]

9. glutamate decarboxylase, EC 4.1.1.15
   H+ + L-glutamate => CO2 + gamma-aminobutyrate  (cytoplasm)
   Genes: GAD1 [Q6CT93_KLULA]

10. succinate-semialdehyde dehydrogenase (NADP), EC 1.2.1.16
   H2O + NADP(+) + succinic semialdehyde => 2 H+ + NADPH + succinate  (cytoplasm)
   Genes: UGA2 [Q6CMV1_KLULA]